Organism: Beta vulgaris subsp. vulgaris
Source: MapMan bin assignment (MapMan store resource 534)

Genes assigned to this bin (1):
- bv4_083780_pjwp

MapMan bin: Coenzyme metabolism > chlorophyll metabolism > chlorophyll biosynthesis > divinyl chlorophyllide-a 8-vinyl-reductase (DVR)
Identifier: 7.13.1.7
Parent bin: Coenzyme metabolism > chlorophyll metabolism > chlorophyll biosynthesis
